UDP-alpha-D-glucuronate biosynthesis in Brucella gallinifaecis

Class: Nucleotide-sugar biosynthesis. Proteins placed by automatic annotation (unreviewed entries).

Sub-pathway: UDP-alpha-D-glucuronate from UDP-alpha-D-glucose
Step 1 of 1: UDP-glucose 6-dehydrogenase (EC 1.1.1.22). Genes: FHY56_03675 (A0A502BQU4)
  UDP-alpha-D-glucose + 2 NAD(+) + H2O = UDP-alpha-D-glucuronate + 2 NADH + 3 H(+) [RHEA:23596]
